A KEGG organism pathway
Organism: Mirounga angustirostris (Northern elephant seal) (Eukaryotes > Animals > Mammals > Carnivora)
Genes are placed on KEGG's reference pathway by orthology. The organism may not use every step.
Only part of this genome's gene assignments is listed here.

## Interactions and regulation (reference wiring, genes placed by orthology)
  Key: -> activation, -| inhibition, => induced expression, =| repressed expression, --- binding, -+- dissociation, ..> indirect effect, -/- lost interaction, ... state change.
  IRAK4 --- MYD88; IRAK1
  IRAK1 phosphorylates NFKBIA
  BTRC/FBXW11 -> NFKBIA (ubiquitination)
  MAP3K4 -> MAP2K3 (phosphorylation)
  MAP2K3 -> MAPK13 group (MAPK13, MAPK14, MAPK11, MAPK12) (phosphorylation)
  123842800 [UBE2D] --- UBE2V1/UBE2V2/123862163 [UBE2V]
  CASP8 --- FADD
  MAP3K7 -> MAP2K7 (phosphorylation)
  MAP3K7 --- TAB2
  MAP2K7 -> MAPK8/MAPK10/MAPK9 (phosphorylation)
  IKBKB -> NFKB1 (phosphorylation)
  FAF1 -| NFKB1

## Genes
  PGLYRP2 (123834827): peptidoglycan recognition protein [K01446]
  123840957: peptidoglycan recognition protein [K01446]
  PGLYRP1 (123855785): peptidoglycan recognition protein [K01446]
  FADD (123856859): FAS-associated death domain protein [K02373]
  NFKB1 (123848357): nuclear factor NF-kappa-B p105 subunit [K02580]
  BTRC (123846779): F-box and WD-40 domain protein 1/11 [K03362]
  FBXW11 (123861838): F-box and WD-40 domain protein 1/11 [K03362]
  CASP8 (123838954): caspase 8 [K04398; EC 3.4.22.61]
  TAB2 (123836720): TAK1-binding protein 2 [K04404]
  MAP3K7 (123837945): mitogen-activated protein kinase kinase kinase 7 [K04427; EC 2.7.11.25]
  MAP3K4 (123836803): mitogen-activated protein kinase kinase kinase 4 [K04428; EC 2.7.11.25]
  MAP2K7 (123834149): mitogen-activated protein kinase kinase 7 [K04431; EC 2.7.12.2]
  MAP2K3 (123854434): mitogen-activated protein kinase kinase 3 [K04432; EC 2.7.12.2]
  MAPK8 (123846619): mitogen-activated protein kinase 8/9/10 (c-Jun N-terminal kinase) [K04440; EC 2.7.11.24]
  MAPK10 (123848431): mitogen-activated protein kinase 8/9/10 (c-Jun N-terminal kinase) [K04440; EC 2.7.11.24]
  MAPK9 (123855200): mitogen-activated protein kinase 8/9/10 (c-Jun N-terminal kinase) [K04440; EC 2.7.11.24]
  MAPK13 (123836936): p38 MAP kinase [K04441; EC 2.7.11.24]
  MAPK14 (123837680): p38 MAP kinase [K04441; EC 2.7.11.24]
  MAPK11 (123843118): p38 MAP kinase [K04441; EC 2.7.11.24]
  MAPK12 (123843119): p38 MAP kinase [K04441; EC 2.7.11.24]
  JUN (123859556): transcription factor AP-1 [K04448]
  MYD88 (123863944): myeloid differentiation primary response protein MyD88 [K04729]
  IRAK1 (123850881): interleukin-1 receptor-associated kinase 1 [K04730; EC 2.7.11.1]
  IRAK4 (123843830): interleukin-1 receptor-associated kinase 4 [K04733; EC 2.7.11.1]
  NFKBIA (123861526): NF-kappa-B inhibitor alpha [K04734]
  123842800: ubiquitin-conjugating enzyme E2 D1 [K06689; EC 2.3.2.23]
  IKBKB (123847978): inhibitor of nuclear factor kappa-B kinase subunit beta [K07209; EC 2.7.11.10]
  UBE2V1 (123851889): ubiquitin-conjugating enzyme E2 variant [K10704]
  UBE2V2 (123859086): ubiquitin-conjugating enzyme E2 variant [K10704]
  123862163: ubiquitin-conjugating enzyme E2 variant [K10704]
  FAF1 (123860373): FAS-associated factor 1 [K20703]

The pathway described above: Toll and Imd signaling pathway - Mirounga angustirostris (Northern elephant seal)
KEGG pathway mano04624
Class: Organismal Systems > Immune system
